A KEGG organism pathway
Organism: Streptomyces albireticuli (Prokaryotes > Bacteria > Actinomycetota > Streptomyces)
Genes are placed on KEGG's reference pathway by orthology. The organism may not use every step.

Reactions:
Squalene <=> Diploptene (R07322, EC 5.4.99.17). Catalysed by squalene-hopene/tetraprenyl-beta-curcumene cyclase: shc (SMD11_1098).
Squalene => Diplopterol. Squalene + H2O <=> Diplopterol (R07323, EC 4.2.1.129). Catalysed by squalene-hopene/tetraprenyl-beta-curcumene cyclase: shc.
Pentalenene => Pentalen-13-al. Pentalenene + 4 Reduced ferredoxin + 4 H+ + 2 Oxygen <=> Pentalen-13-al + 4 Oxidized ferredoxin + 3 H2O (R09814, EC 1.14.15.32). Catalysed by pentalenene oxygenase: ptlI (SMD11_0076), ptlI (SMD11_6153).
trans,trans-Farnesyl diphosphate => (1E,4S,5E,7R)-Germacra-1(10),5-dien-11-ol. trans,trans-Farnesyl diphosphate + H2O <=> (1E,4S,5E,7R)-Germacra-1(10),5-dien-11-ol + Diphosphate (R07647, EC 4.2.3.22). Catalysed by germacradienol/geosmin synthase: cyc2 (SMD11_6421).
(1E,4S,5E,7R)-Germacra-1(10),5-dien-11-ol => Geosmin. (1E,4S,5E,7R)-Germacra-1(10),5-dien-11-ol + H2O <=> Geosmin + Acetone (R09487, EC 4.1.99.16). Catalysed by germacradienol/geosmin synthase: cyc2.
trans,trans-Farnesyl diphosphate => (-)-Germacrene D. trans,trans-Farnesyl diphosphate <=> (-)-Germacrene D + Diphosphate (R07648, EC 4.2.3.75). Catalysed by germacradienol/geosmin synthase: cyc2.

This pathway is Sesquiterpenoid and triterpenoid biosynthesis - Streptomyces albireticuli.
KEGG pathway salj00909
Class: Metabolism > Metabolism of terpenoids and polyketides
